One subsystem of 2662455.3 (emmamglass/ProbioticsAndWomensHealth), a genome-scale metabolic model of Paraclostridium dentum: 46 reactions.
The model file names no subsystems; reactions are grouped by the subsystem or pathway that their identifiers have in BiGG, VMH, KEGG or MetaCyc, so a group may be only a fragment of its pathway.

1. L-Citrulline transport in via proton symport
   Citrulline [extracellular] + H+ [extracellular] ⇌ H+ [cytosol] + Citrulline [cytosol]

2. sulfate transport exchange via proton symport
   Sulfite [extracellular] + H+ [extracellular] ⇌ H+ [cytosol] + Sulfite [cytosol]

3. Trithionate Reductase
   Trithionate [extracellular] + Ubiquinol-8 [extracellular] ⇌ Sulfite [cytosol] + H2S2O3 [cytosol] + Ubiquinone-8 [cytosol]

4. Tetrathionate Reductase
   Tetrathionate [extracellular] + methymenaquinol 7 [extracellular] ⇌ 2 H2S2O3 [cytosol] + methylmenaquinone 7 [cytosol]

5. Sulfite Reductase (methylmenaquinone)
   3 methymenaquinol 7 [extracellular] + Sulfite [extracellular] ⇌ 3 methylmenaquinone 7 [cytosol] + 3 H2O [cytosol] + H2S [cytosol]

6. L-proline transport via diffusion (extracellular to periplasm)
   L-Proline [extracellular] ⇌ L-Proline [cytosol]

7. Light_rxn_1
   2 NADPH [cytosol] + O2 [cytosol] + 14 H+ [cytosol] → 2 H2O [extracellular] + 2 NADP [cytosol] + 12 H+ [extracellular]

8. Abc-Type Manganese Permease Complex, EC 3.6.3.35, 3.A.1.15.-, 7.2.2.c
   Mn2+ [extracellular] + H2O [extracellular] + ATP [cytosol] ⇌ Mn2+ [cytosol] + ADP [cytosol] + Phosphate [cytosol] + H+ [cytosol]

9. Cotransport of L-methionine and H+
   2 L-Methionine [extracellular] + 2 H+ [extracellular] ⇌ 2 L-Methionine [cytosol] + 2 H+ [cytosol]

10. calcium efflux  via ABC system, EC 3.6.3.-, 3.6.3.8, 7.2.2.h
   Ca2+ [extracellular] + H2O [extracellular] + ATP [cytosol] ⇌ Ca2+ [cytosol] + ADP [cytosol] + Phosphate [cytosol] + H+ [cytosol]

11. Cotransport of L-cysteine and H+
   2 H+ [extracellular] + 2 L-Cysteine [extracellular] ⇌ 2 H+ [cytosol] + 2 L-Cysteine [cytosol]

12. Trans-Rxnbwi-115637.Ce.Maizeexp.Tyr_Tyr, EC 2.A.3.1.-
   L-Tyrosine [extracellular] + H+ [extracellular] ⇌ H+ [cytosol] + L-Tyrosine [cytosol]

13. Trans-Rxnavi-26433.Ce.Brachyexp.2-Deoxyribose_2-Deoxyribose
   Thyminose [extracellular] ⇌ Thyminose [cytosol]

14. deoxycytidine transport via diffusion (extracellular to periplasm)
   Deoxycytidine [extracellular] ⇌ Deoxycytidine [cytosol]

15. Cotransport of L-phenylalanine and H+
   2 L-Phenylalanine [extracellular] + 2 H+ [extracellular] ⇌ 2 L-Phenylalanine [cytosol] + 2 H+ [cytosol]

16. nitrite Reductase (Ubiquinole-8, periplasm)
   3 Ubiquinol-8 [extracellular] + H+ [extracellular] + Nitrite [extracellular] → 2 H2O [cytosol] + NH3 [cytosol] + 3 Ubiquinone-8 [cytosol]

17. Biotin uptake
   BIOT [extracellular] + H+ [extracellular] ⇌ H+ [cytosol] + BIOT [cytosol]

18. Oxaloacetate Decarboxylase (na pump)
   Oxaloacetate [extracellular] + H+ [extracellular] + 2 Na+ [extracellular] ⇌ CO2 [cytosol] + Pyruvate [cytosol] + 2 Na+ [cytosol]

19. deoxyadenosine transport via diffusion (extracellular to periplasm)
   Deoxyadenosine [extracellular] ⇌ Deoxyadenosine [cytosol]

20. Pantothenate Reversible Transport Via Proton Symport
   PAN [extracellular] + H+ [extracellular] ⇌ H+ [cytosol] + PAN [cytosol]

21. Riboflavin Transport In Via Proton Symport
   Riboflavin [extracellular] + H+ [extracellular] ⇌ H+ [cytosol] + Riboflavin [cytosol]

22. Monosaccharide-Transporting Atpase, EC 3.6.3.17
   Thyminose [extracellular] + H2O [extracellular] + ATP [cytosol] → ADP [cytosol] + Phosphate [cytosol] + H+ [cytosol] + Thyminose [cytosol]

23. Vitamin B6 Transport (Plasma Membrane)
   Pyridoxol [extracellular] ⇌ Pyridoxol [cytosol]

24. magnesium transport in/out via permease (no H+), EC 1.A.35.-.-
   Mg [extracellular] ⇌ Mg [cytosol]

25. cobalt (Co+2) transport out via proton antiport (periplasm)
   H+ [extracellular] + Co2+ [extracellular] ⇌ H+ [cytosol] + Co2+ [cytosol]

26. JM_Cre_733
   Oxaloacetate [extracellular] + H+ [extracellular] + Citrate [extracellular] ⇌ Oxaloacetate [cytosol] + H+ [cytosol] + Citrate [cytosol]

27. Cotransport of L-histidine and H+
   2 H+ [extracellular] + 2 L-Histidine [extracellular] ⇌ 2 H+ [cytosol] + 2 L-Histidine [cytosol]

28. rxn11334
   H+ [extracellular] + Nicotinamide [extracellular] ⇌ H+ [cytosol] + Nicotinamide [cytosol]

29. Cotransport of L-leucine and H+
   2 H+ [extracellular] + 2 L-Leucine [extracellular] ⇌ 2 L-Leucine [cytosol] + 2 H+ [cytosol]

30. Chloride/Proton Antiport
   2 Cl- [extracellular] + H+ [extracellular] ⇌ H+ [cytosol] + 2 Cl- [cytosol]

31. Thiamine Transport Via Abc System, EC 7.6.2.p
   Thiamin [extracellular] + H2O [extracellular] + ATP [cytosol] → ADP [cytosol] + Phosphate [cytosol] + H+ [cytosol] + Thiamin [cytosol]

32. Trans-Rxnbwi-115637.Ce.Maizeexp.Val_Val
   H+ [extracellular] + L-Valine [extracellular] ⇌ L-Valine [cytosol] + H+ [cytosol]

33. Nitrite Transport In Via Proton Symport, Reversible
   Nitrite [extracellular] + H+ [extracellular] ⇌ H+ [cytosol] + Nitrite [cytosol]

34. Folate Transport (Plasma Membrane)
   Folate [extracellular] ⇌ Folate [cytosol]

35. tryptophan uptake
   L-Tryptophan [extracellular] ⇌ L-Tryptophan [cytosol]

36. Light_rxn_2
   3 ADP [cytosol] + 3 Phosphate [extracellular] + 14 H+ [extracellular] ⇌ 3 H2O [cytosol] + 3 ATP [cytosol] + 11 H+ [cytosol]

37. Cotransport of L-alanine and H+
   2 L-Alanine [extracellular] + 2 H+ [extracellular] ⇌ 2 L-Alanine [cytosol] + 2 H+ [cytosol]

38. aspartate-glutamate peroxisomal shuttle
   L-Glutamate [extracellular] + L-Aspartate [extracellular] ⇌ L-Glutamate [cytosol] + L-Aspartate [cytosol]

39. L-lysine transport via diffusion (extracellular to periplasm)
   L-Lysine [extracellular] ⇌ L-Lysine [cytosol]

40. L-Isoleucine Transport In Via Sodium Symport
   L-Isoleucine [extracellular] + Na+ [extracellular] ⇌ L-Isoleucine [cytosol] + Na+ [cytosol]

41. Trans-Rxnbwi-115362.Ce.Maizeexp.Asn_Asn
   L-Asparagine [extracellular] ⇌ L-Asparagine [cytosol]

42. glucose 1-dehydrogenase (NADP) extracellular
   NADP [cytosol] + D-Glucose [extracellular] ⇌ NADPH [cytosol] + H+ [cytosol] + Gluconolactone [cytosol]

43. Cotransport of L-glycine and H+
   2 Glycine [extracellular] + 2 H+ [extracellular] ⇌ 2 Glycine [cytosol] + 2 H+ [cytosol]

44. sodium independent glutamine/arginine exchange
   L-Arginine [extracellular] + L-Glutamine [extracellular] ⇌ L-Arginine [cytosol] + L-Glutamine [cytosol]

45. Trans-Rxnbwi-115637.Ce.Maizeexp.Thr_Thr
   H+ [extracellular] + L-Threonine [extracellular] ⇌ H+ [cytosol] + L-Threonine [cytosol]

46. Cotransport of L-serine and H+
   2 L-Serine [extracellular] + 2 H+ [extracellular] ⇌ 2 L-Serine [cytosol] + 2 H+ [cytosol]

Subsystem: Transport